Gut microbiome atlas model msp_0534: Lipopolysaccharide biosynthesis
Organism: Firmicutes bacterium CAG:176 63 11 (metagenomic species pangenome msp_0534)
4 reactions.
The model file names no subsystems; reactions are grouped by the subsystem or pathway that their identifiers have in BiGG, VMH, KEGG or MetaCyc, so a group may be only a fragment of its pathway.

- H2O + 3-Deoxy-D-manno-octulosonate8-phosphate => Phosphate + H+ + KDO in the cytosol. 3-Deoxy-D-manno-octulosonate-8-phosphate 8-phosphohydrolase (EC 3.1.3.45), no gene assigned.
- H2O + UDP-3-O-(beta-hydroxymyristoyl)-N-acetylglucosamine => Acetate + UDP-3-O-(beta-hydroxymyristoyl)-D-glucosamine in the cytosol. UDP-3-O-acetylglucosamine deacetylase (EC 3.5.1.-), no gene assigned.
- Sedoheptulose7-phosphate <=> D-Glycero-D-manno-heptose7-phosphate in the cytosol. sedoheptulose 7-phosphate isomerase (EC 5.-.-.-), no gene assigned.
- H2O + D-Glycero-D-manno-heptose1-7-bisphosphate => Phosphate + H+ + D-Glycero-D-manno-heptose1-phosphate in the cytosol. D-glycero-D-manno-heptose 1,7-bisphosphate phosphatase (EC 3.1.-.-), no gene assigned.